A KEGG organism pathway
Organism: Nitrobacter hamburgensis (Prokaryotes > Bacteria > Alphaproteobacteria > Nitrobacter)
Projected from a reference pathway through KEGG orthologs, so not all of it need apply to this organism.

Reaction sequence 1:
Step 1: UDP => dUDP. dUDP + Thioredoxin disulfide + H2O <=> Thioredoxin + UDP (R02018, EC 1.17.4.1). Catalysed by ribonucleoside-diphosphate reductase alpha chain: Nham_3663, Nham_2084; ribonucleoside-diphosphate reductase beta chain: Nham_3664.
Step 2: dUDP <=> dUTP. ATP + dUDP <=> ADP + dUTP (R02331, EC 2.7.4.6). Catalysed by nucleoside-diphosphate kinase: Nham_2122.
Step 3: dUTP => dUMP. dUTP + H2O <=> dUMP + Diphosphate (R02100, EC 3.6.1.23). Catalysed by dUTP diphosphatase: Nham_0052.
Step 4: dUMP => dTMP. dUMP + 5,10-Methylenetetrahydrofolate <=> Dihydrofolate + dTMP (R02101, EC 2.1.1.45). Catalysed by thymidylate synthase: Nham_2730.
Step 5: dTMP => dTDP. ATP + dTMP <=> ADP + dTDP (R02094, EC 2.7.4.9). Catalysed by dTMP kinase: Nham_2010.
Step 6: dTDP <=> dTTP. ATP + dTDP <=> ADP + dTTP (R02093, EC 2.7.4.6). Catalysed by nucleoside-diphosphate kinase: Nham_2122.

Reaction sequence 2:
Step 1: UMP <=> UDP. ATP + UMP <=> ADP + UDP (R00158, EC 2.7.4.22). Catalysed by uridylate kinase: Nham_1696.
Step 2: UDP <=> UTP. ATP + UDP <=> ADP + UTP (R00156, EC 2.7.4.6). Catalysed by nucleoside-diphosphate kinase: Nham_2122.
Step 3: UTP => CTP. ATP + UTP + Ammonia <=> ADP + Orthophosphate + CTP (R00571, EC 6.3.4.2). Catalysed by CTP synthase: Nham_1738. Alternatively: ATP + UTP + L-Glutamine + H2O <=> ADP + Orthophosphate + CTP + L-Glutamate (R00573, EC 6.3.4.2). Catalysed by CTP synthase: Nham_1738.
Step 4: CTP <=> CDP. ATP + CDP <=> ADP + CTP (R00570, EC 2.7.4.6). Catalysed by nucleoside-diphosphate kinase: Nham_2122.

Reaction sequence 3:
Step 1: ADP => dADP. dADP + Thioredoxin disulfide + H2O <=> Thioredoxin + ADP (R02017, EC 1.17.4.1). Catalysed by ribonucleoside-diphosphate reductase alpha chain: Nham_3663, Nham_2084; ribonucleoside-diphosphate reductase beta chain: Nham_3664.
Step 2: dADP => dATP. ATP + dADP <=> ADP + dATP (R01137, EC 2.7.4.6). Catalysed by nucleoside-diphosphate kinase: Nham_2122.
Step 3: New starting compound: GDP => dGDP. dGDP + Thioredoxin disulfide + H2O <=> GDP + Thioredoxin (R02019, EC 1.17.4.1). Catalysed by ribonucleoside-diphosphate reductase alpha chain: Nham_3663, Nham_2084; ribonucleoside-diphosphate reductase beta chain: Nham_3664.
Step 4: dGDP => dGTP. ATP + dGDP <=> ADP + dGTP (R01857, EC 2.7.4.6). Catalysed by nucleoside-diphosphate kinase: Nham_2122.
Step 5: New starting compound: CDP => dCDP. dCDP + Thioredoxin disulfide + H2O <=> Thioredoxin + CDP (R02024, EC 1.17.4.1). Catalysed by ribonucleoside-diphosphate reductase alpha chain: Nham_3663, Nham_2084; ribonucleoside-diphosphate reductase beta chain: Nham_3664.
Step 6: dCDP <=> dCTP. ATP + dCDP <=> ADP + dCTP (R02326, EC 2.7.4.6). Catalysed by nucleoside-diphosphate kinase: Nham_2122.
Step 7: New starting compound: UDP => dUDP. Reaction R02018 (Nham_3663, Nham_2084, Nham_3664), as in step 1 of reaction sequence 1.
Step 8: dUDP <=> dUTP. Reaction R02331 (Nham_2122), as in step 2 of reaction sequence 1.

Reaction sequence 4:
Step 1: L-Glutamine => Carbamoyl phosphate. 2 ATP + L-Glutamine + HCO3- + H2O <=> 2 ADP + Orthophosphate + L-Glutamate + Carbamoyl phosphate (R00575, EC 6.3.5.5). Catalysed by carbamoyl-phosphate synthase large subunit: Nham_2875; carbamoyl-phosphate synthase small subunit: Nham_2871.
Step 2: Carbamoyl phosphate => N-Carbamoyl-L-aspartate. Carbamoyl phosphate + L-Aspartate <=> Orthophosphate + N-Carbamoyl-L-aspartate (R01397, EC 2.1.3.2). Catalysed by aspartate carbamoyltransferase catalytic subunit: Nham_2282.
Step 3: N-Carbamoyl-L-aspartate <=> (S)-Dihydroorotate. (S)-Dihydroorotate + H2O <=> N-Carbamoyl-L-aspartate (R01993, EC 3.5.2.3). Catalysed by dihydroorotase: Nham_4018, Nham_2283.
Step 4: (S)-Dihydroorotate <=> Orotate. (S)-Dihydroorotate + Quinone <=> Orotate + Hydroquinone (R01868, EC 1.3.5.2). Catalysed by dihydroorotate dehydrogenase: Nham_0555.
Step 5: Orotate + 5-Phospho-alpha-D-ribose 1-diphosphate <=> Orotidine 5'-phosphate. Orotidine 5'-phosphate + Diphosphate <=> Orotate + 5-Phospho-alpha-D-ribose 1-diphosphate (R01870, EC 2.4.2.10). Catalysed by orotate phosphoribosyltransferase: Nham_0451.
Step 6: Orotidine 5'-phosphate => UMP. Orotidine 5'-phosphate <=> UMP + CO2 (R00965, EC 4.1.1.23). Catalysed by orotidine-5'-phosphate decarboxylase: Nham_1688.

Further reactions:
UMP => Uridine. UMP + H2O <=> Uridine + Orthophosphate (R00963, EC 3.1.3.5). Catalysed by 5'/3'-nucleotidase: Nham_1792.
dUMP => dUDP. ATP + dUMP <=> ADP + dUDP (R02098, EC 2.7.4.9). Catalysed by dTMP kinase: Nham_2010.
dUMP => Deoxyuridine. dUMP + H2O <=> Deoxyuridine + Orthophosphate (R02102, EC 3.1.3.5, 3.1.3.89). Catalysed by 5'/3'-nucleotidase: Nham_1792; 5'-nucleotidase: Nham_4021.
Deoxyuridine <=> Uracil. Deoxyuridine + Orthophosphate <=> Uracil + 2-Deoxy-D-ribose 1-phosphate (R02484, EC 2.4.2.4). Catalysed by thymidine phosphorylase: Nham_1900.
dTMP => Thymidine. dTMP + H2O <=> Thymidine + Orthophosphate (R01569, EC 3.1.3.5, 3.1.3.89). Catalysed by 5'/3'-nucleotidase: Nham_1792; 5'-nucleotidase: Nham_4021.
Thymidine <=> Thymine + 2-Deoxy-D-ribose 1-phosphate. Thymidine + Orthophosphate <=> Thymine + 2-Deoxy-D-ribose 1-phosphate (R01570, EC 2.4.2.4). Catalysed by thymidine phosphorylase: Nham_1900.
dTTP => dTMP. dTTP + H2O <=> dTMP + Diphosphate (R11323, EC 3.6.1.9, 3.6.1.-). Catalysed by nucleoside triphosphate diphosphatase: Nham_1845; nucleoside triphosphate pyrophosphatase: Nham_0292, Nham_0113.
UTP => UMP. UTP + H2O <=> UMP + Diphosphate (R00662, EC 3.6.1.9, 3.6.1.-). Catalysed by nucleoside triphosphate diphosphatase: Nham_1845; nucleoside triphosphate pyrophosphatase: Nham_0292, Nham_0113.
CTP => CMP. CTP + H2O <=> CMP + Diphosphate (R00515, EC 3.6.1.9, 3.6.1.-). Catalysed by nucleoside triphosphate diphosphatase: Nham_1845; nucleoside triphosphate pyrophosphatase: Nham_0292, Nham_0113.
CMP => Cytidine. CMP + H2O <=> Cytidine + Orthophosphate (R00511, EC 3.1.3.5). Catalysed by 5'/3'-nucleotidase: Nham_1792.
CMP <=> CDP. ATP + CMP <=> ADP + CDP (R00512, EC 2.7.4.25). Catalysed by CMP/dCMP kinase: Nham_0164.
dCMP => Deoxycytidine. dCMP + H2O <=> Deoxycytidine + Orthophosphate (R01664, EC 3.1.3.5, 3.1.3.89). Catalysed by 5'/3'-nucleotidase: Nham_1792; 5'-nucleotidase: Nham_4021.
dCMP <=> dCDP. ATP + dCMP <=> ADP + dCDP (R01665, EC 2.7.4.25). Catalysed by CMP/dCMP kinase: Nham_0164.
2'-Deoxy-5-hydroxymethylcytidine-5'-diphosphate => 2'-Deoxy-5-hydroxymethylcytidine-5'-triphosphate. 2'-Deoxy-5-hydroxymethylcytidine-5'-diphosphate + ATP <=> 2'-Deoxy-5-hydroxymethylcytidine-5'-triphosphate + ADP (R00139, EC 2.7.4.6). Catalysed by nucleoside-diphosphate kinase: Nham_2122.
dCTP => dUTP. dCTP + H2O <=> dUTP + Ammonia (R02325, EC 3.5.4.13). Catalysed by dCTP deaminase: Nham_0218.
2',3'-Cyclic UMP => 3'-UMP. 2',3'-Cyclic UMP + H2O <=> 3'-UMP (R03538, EC 3.1.4.16). Catalysed by 2',3'-cyclic-nucleotide 2'-phosphodiesterase: Nham_3527.
3'-UMP => Uridine. 3'-UMP + H2O <=> Uridine + Orthophosphate (R01877, EC 3.1.3.6). Catalysed by 5'/3'-nucleotidase: Nham_1792.
2',3'-Cyclic CMP => 3'-CMP. 2',3'-Cyclic CMP + H2O <=> 3'-CMP (R03929, EC 3.1.4.16). Catalysed by 2',3'-cyclic-nucleotide 2'-phosphodiesterase: Nham_3527.
3'-CMP => Cytidine. 3'-CMP + H2O <=> Cytidine + Orthophosphate (R02370, EC 3.1.3.6). Catalysed by 5'/3'-nucleotidase: Nham_1792.

The pathway described above: Pyrimidine metabolism - Nitrobacter hamburgensis
KEGG pathway nha00240
Class: Metabolism > Nucleotide metabolism

Modules complete in this genome:
Pyrimidine ribonucleotide biosynthesis, UMP => UDP/UTP,CDP/CTP (M00052)
Deoxyribonucleotide biosynthesis, ADP/GDP/CDP/UDP => dATP/dGTP/dCTP/dUTP (M00053)
Pyrimidine deoxyribonucleotide biosynthesis, UDP => dTTP (M00938)
